A KEGG organism pathway
Organism: Penaeus vannamei (Pacific white shrimp) (Eukaryotes > Animals > other Arthropods > Crustaceans)
The steps and any description are KEGG's general ones. This genome's genes are matched to them by orthology.

[Reaction sequence 1]
1) GTP => (8S)-3',8-Cyclo-7,8-dihydroguanosine 5'-triphosphate. GTP + S-Adenosyl-L-methionine + Reduced acceptor <=> (8S)-3',8-Cyclo-7,8-dihydroguanosine 5'-triphosphate + 5'-Deoxyadenosine + L-Methionine + Acceptor (R09394, EC 4.1.99.22). Catalysed by GTP 3',8-cyclase / cyclic pyranopterin monophosphate synthase: Mocs1 (113823260).
2) (8S)-3',8-Cyclo-7,8-dihydroguanosine 5'-triphosphate => Precursor Z. (8S)-3',8-Cyclo-7,8-dihydroguanosine 5'-triphosphate + H2O <=> Precursor Z + Diphosphate (R11372, EC 4.6.1.17). Catalysed by GTP 3',8-cyclase / cyclic pyranopterin monophosphate synthase: Mocs1.
3) Precursor Z => Molybdopterin. Precursor Z + 2 Thiocarboxy-[sulfur-carrier protein] <=> Molybdopterin + 2 Sulfur-carrier protein (R09395, EC 2.8.1.12). Catalysed by molybdopterin synthase catalytic subunit: 113802125, 113824601.
4) Molybdopterin => Adenylated molybdopterin. ATP + Molybdopterin <=> Diphosphate + Adenylated molybdopterin (R09726, EC 2.7.7.75). Catalysed by gephyrin: 113803235, 138867185.
5) Adenylated molybdopterin => Molybdoenzyme molybdenum cofactor. Adenylated molybdopterin + Molybdate <=> Molybdoenzyme molybdenum cofactor + AMP + H2O (R09735, EC 2.10.1.1). Catalysed by gephyrin: 113803235, 138867185.

[Further reactions]
7,8-Dihydroneopterin 3'-triphosphate => 7,8-Dihydroneopterin. 7,8-Dihydroneopterin 3'-triphosphate + 3 H2O <=> 7,8-Dihydroneopterin + 3 Orthophosphate (R04620, EC 3.1.3.1). Catalysed by alkaline phosphatase: 113803202, 113805774, 113808552, 113808761, 113812874, 113814091, 113814759, 113817521, 138863794.
Dihydropteroate => Dihydrofolate. ATP + Dihydropteroate + L-Glutamate <=> ADP + Orthophosphate + Dihydrofolate (R02237, EC 6.3.2.17). Catalysed by folylpolyglutamate synthase: 113807674.
7,8-Dihydroneopterin 3'-triphosphate => 6-Carboxy-5,6,7,8-tetrahydropterin. 7,8-Dihydroneopterin 3'-triphosphate + H2O <=> 6-Carboxy-5,6,7,8-tetrahydropterin + Acetaldehyde + Triphosphate (R09959, EC 4.1.2.50). Catalysed by 6-pyruvoyltetrahydropterin/6-carboxytetrahydropterin synthase: pr (113823282).
7,8-Dihydroneopterin 3'-triphosphate => 6-Pyruvoyltetrahydropterin. 7,8-Dihydroneopterin 3'-triphosphate <=> 6-Pyruvoyltetrahydropterin + Triphosphate (R04286, EC 4.2.3.12). Catalysed by 6-pyruvoyltetrahydropterin/6-carboxytetrahydropterin synthase: pr.
6-Pyruvoyltetrahydropterin => Tetrahydrobiopterin. Tetrahydrobiopterin + 2 NADP+ <=> 6-Pyruvoyltetrahydropterin + 2 NADPH + 2 H+ (R08208, EC 1.1.1.153). Catalysed by sepiapterin reductase: 113806643.
Tetrahydrofolate <=> THF-L-glutamate. ATP + Tetrahydrofolate + L-Glutamate <=> ADP + Orthophosphate + THF-L-glutamate (R00942, EC 6.3.2.17). Catalysed by folylpolyglutamate synthase: 113807674.
6-Pyruvoyltetrahydropterin => 6-Lactoyl-5,6,7,8-tetrahydropterin. 6-Lactoyl-5,6,7,8-tetrahydropterin + NADP+ <=> 6-Pyruvoyltetrahydropterin + NADPH + H+ (R04285, EC 1.1.1.184). Catalysed by carbonyl reductase 1: 113803519, 113803522.
6-Lactoyl-5,6,7,8-tetrahydropterin => Tetrahydrobiopterin. Tetrahydrobiopterin + NADP+ <=> 6-Lactoyl-5,6,7,8-tetrahydropterin + NADPH + H+ (R01813, EC 1.1.1.153). Catalysed by sepiapterin reductase: 113806643.
Tetrahydrobiopterin => 4a-Hydroxytetrahydrobiopterin. L-Phenylalanine + Tetrahydrobiopterin + Oxygen <=> L-Tyrosine + 4a-Hydroxytetrahydrobiopterin (R07211, EC 1.14.16.1). Catalysed by phenylalanine-4-hydroxylase: Hn (113809419).
4a-Hydroxytetrahydrobiopterin => Dihydrobiopterin. 4a-Hydroxytetrahydrobiopterin <=> Dihydrobiopterin + H2O (R04734, EC 4.2.1.96). Catalysed by 4a-hydroxytetrahydrobiopterin dehydratase: Pcd (113820330).
Dihydrobiopterin <=> Tetrahydrobiopterin. Dihydrobiopterin + NADH + H+ <=> Tetrahydrobiopterin + NAD+ (R01793, EC 1.5.1.34). Catalysed by dihydropteridine reductase: Dhpr (113805060).
Tetrahydrobiopterin => 4a-Hydroxytetrahydrobiopterin. L-Tryptophan + Tetrahydrobiopterin + Oxygen <=> 5-Hydroxy-L-tryptophan + 4a-Hydroxytetrahydrobiopterin (R07213, EC 1.14.16.4). Catalysed by tryptophan 5-monooxygenase: Trhn (113812558).
Dihydrobiopterin <=> Tetrahydrobiopterin. Dihydrobiopterin + NADPH + H+ <=> Tetrahydrobiopterin + NADP+ (R01794, EC 1.5.1.34). Catalysed by dihydropteridine reductase: Dhpr.
7,8-Dihydrobiopterin => Tetrahydrobiopterin. Tetrahydrobiopterin + NADP+ <=> 7,8-Dihydrobiopterin + NADPH + H+ (R11765, EC 1.5.1.33). Catalysed by pteridine reductase: 113812901, 113816341.
Sepiapterin => 7,8-Dihydrobiopterin. 7,8-Dihydrobiopterin + NADP+ <=> Sepiapterin + NADPH + H+ (R02975, EC 1.1.1.153, 1.1.1.184). Catalysed by sepiapterin reductase: 113806643; carbonyl reductase 1: 113803519, 113803522.
6-Pyruvoyltetrahydropterin => 6-(1'-Hydroxy-2'-oxopropyl)-tetrahydropterin. 6-(1'-Hydroxy-2'-oxopropyl)-tetrahydropterin + NADP+ <=> 6-Pyruvoyltetrahydropterin + NADPH + H+ (R11763, EC 1.1.1.153). Catalysed by sepiapterin reductase: 113806643.
Molybdoenzyme molybdenum cofactor => Thio-molybdenum cofactor. Molybdoenzyme molybdenum cofactor + L-Cysteine + Reduced acceptor + H+ <=> Thio-molybdenum cofactor + L-Alanine + H2O + Acceptor (R11583, EC 2.8.1.9). Catalysed by molybdenum cofactor sulfurtransferase: mal (113801631).
Biopterin => Tetrahydrobiopterin. Tetrahydrobiopterin + 2 NADP+ <=> Biopterin + 2 NADPH + 2 H+ (R01812, EC 1.5.1.33). Catalysed by pteridine reductase: 113812901, 113816341.
Biopterin => 7,8-Dihydrobiopterin. 7,8-Dihydrobiopterin + NADP+ <=> Biopterin + NADPH + H+ (R12644, EC 1.5.1.33). Catalysed by pteridine reductase: 113812901, 113816341.
THF-polyglutamate <=> THF-polyglutamate. ATP + THF-polyglutamate(n) + L-Glutamate <=> ADP + Orthophosphate + THF-polyglutamate(n+1) (R04241, EC 6.3.2.17). Catalysed by folylpolyglutamate synthase: 113807674.
THF-polyglutamate => Tetrahydrofolate. THF-polyglutamate + (n-1) H2O <=> Tetrahydrofolate + (n-1) L-Glutamate (R04242, EC 3.4.19.9). Catalysed by gamma-glutamyl hydrolase: 113807057, 113828929, 113829328.

This pathway is Folate biosynthesis - Penaeus vannamei (Pacific white shrimp).
KEGG pathway pvm00790
Class: Metabolism > Metabolism of cofactors and vitamins

[Modules complete in this genome]
Molybdenum cofactor biosynthesis, GTP => molybdenum cofactor (M00880)
